Organism: Aneurinibacillus migulanus. Proteins placed by automatic annotation (unreviewed entries).

Sub-pathway: L-leucine from 3-methyl-2-oxobutanoate
Step 1 of 4: 2-isopropylmalate synthase (EC 2.3.3.13). Genes: leuA (AF333_05220, A0A0D1VLE5), leuA (AF333_28325, A0A0M0GNA3)
  3-methyl-2-oxobutanoate + acetyl-CoA + H2O = (2S)-2-isopropylmalate + CoA + H(+) [RHEA:21524]
Step 2 of 4: 3-isopropylmalate dehydratase (EC 4.2.1.33). Genes: leuD (AF333_12730, A0A0D1VVB9), leuC (AF333_12735, A0A0D1Y052)
  (2R,3S)-3-isopropylmalate = (2S)-2-isopropylmalate [RHEA:32287]
Step 3 of 4: 3-isopropylmalate dehydrogenase (EC 1.1.1.85). Genes: leuB (AF333_05225, A0A0D1Y7G1)
  (2R,3S)-3-isopropylmalate + NAD(+) = 4-methyl-2-oxopentanoate + CO2 + NADH [RHEA:32271]
Step 4 of 4: branched-chain-amino-acid transaminase (EC 2.6.1.42). Genes: AF333_19200 (A0A0D1WNG6)
  L-isoleucine + 2-oxoglutarate = (S)-3-methyl-2-oxopentanoate + L-glutamate [RHEA:24801]
  L-valine + 2-oxoglutarate = 3-methyl-2-oxobutanoate + L-glutamate [RHEA:24813]
  L-leucine + 2-oxoglutarate = 4-methyl-2-oxopentanoate + L-glutamate [RHEA:18321]
Step 4 of 4: branched-chain-amino-acid transaminase (EC 2.6.1.42). Genes: AF333_24360 (A0A0D1UY16)
  L-valine + 2-oxoglutarate = 3-methyl-2-oxobutanoate + L-glutamate [RHEA:24813]
  L-isoleucine + 2-oxoglutarate = (S)-3-methyl-2-oxopentanoate + L-glutamate [RHEA:24801]
  L-leucine + 2-oxoglutarate = 4-methyl-2-oxopentanoate + L-glutamate [RHEA:18321]

Pathway: L-leucine biosynthesis (amino-acid biosynthesis) in Aneurinibacillus migulanus.
